Organism: Nipponia nippon. Proteins placed by automatic annotation (unreviewed entries).

Sub-pathway: succinyl-CoA from propanoyl-CoA
Step 1 of 3: propionyl-CoA carboxylase (EC 6.4.1.3). Genes: Y956_00204 (A0A091UNR4)
  propanoyl-CoA + hydrogencarbonate + ATP = (S)-methylmalonyl-CoA + ADP + phosphate + H(+) [RHEA:23720]
  butanoyl-CoA + hydrogencarbonate + ATP = (2S)-ethylmalonyl-CoA + ADP + phosphate + H(+) [RHEA:59520]

Pathway: propanoyl-CoA degradation (metabolic intermediate metabolism) in Nipponia nippon.
